One subsystem of EMBL GEMs Nocardia miyunensis NBRC 108239, a genome-scale metabolic model of Nocardia miyunensis NBRC 108239: 4 reactions and 4 genes.
The model file names no subsystems; reactions are grouped by the subsystem or pathway that their identifiers have in BiGG, VMH, KEGG or MetaCyc, so a group may be only a fragment of its pathway.

- 2 Glyoxylate + H+ → 2-Hydroxy-3-oxopropanoate + CO2 in the cytosol. Glyoxalate carboligase (EC 4.1.1.47), encoded by WP_067674422.1.
- ATP + (R)-Glycerate → 3-Phospho-D-glycerate + ADP + H+ in the cytosol. Glycerate kinase (EC 2.7.1.31), encoded by WP_067673633.1 or WP_067674424.1.
- Glyoxylate + H+ + NADH → Glycolate + NAD+ in the cytosol. Glycolate dehydrogenase (NAD) (EC 1.1.1.79), encoded by WP_084531976.1.
- ATP + CoA + Oxalate → AMP + Oxalyl-CoA + Diphosphate in the cytosol. OXACOAL (EC 6.2.1.8), no gene assigned.

Subsystem: Glyoxylate Metabolism